Organism: Solanum lycopersicum
Source: MapMan bin assignment (MapMan store resource 539)

Genes assigned to this bin (1):
- LOC101256472 (U4/U6 small nuclear ribonucleoprotein PRP4-like protein)

MapMan bin: RNA processing > pre-RNA splicing > U2-type-intron-specific major spliceosome > U4/U6 small nuclear ribonucleoprotein particle (snRNP) > protein factor (PRPF4)
Identifier: 16.1.1.3.2
Parent bin: RNA processing > pre-RNA splicing > U2-type-intron-specific major spliceosome > U4/U6 small nuclear ribonucleoprotein particle (snRNP)
